Organism: Haloferax mucosum ATCC BAA-1512. Proteins placed by automatic annotation (unreviewed entries).

Sub-pathway: cob(II)yrinate a,c-diamide from sirohydrochlorin (anaerobic route)
Step 10 of 10: cobyrinate a,c-diamide synthase (glutamine-hydrolyzing) (EC 6.3.5.11). Genes: cbiA (C440_06302, M0IK91)
  cob(II)yrinate + 2 L-glutamine + 2 ATP + 2 H2O = cob(II)yrinate a,c diamide + 2 L-glutamate + 2 ADP + 2 phosphate + 2 H(+) [RHEA:26289]

Sub-pathway: adenosylcobalamin from cob(II)yrinate a,c-diamide
Step 7 of 7: adenosylcobinamide-GDP ribazoletransferase (EC 2.7.8.26). Genes: cobS (C440_16594, M0I932)
  alpha-ribazole 5'-phosphate + adenosylcob(III)inamide-GDP = adenosylcob(III)alamin 5'-phosphate + GMP + H(+) [RHEA:23560]
  alpha-ribazole + adenosylcob(III)inamide-GDP = adenosylcob(III)alamin + GMP + H(+) [RHEA:16049]

Not placed at a step:
Member: threonine-phosphate decarboxylase (EC 4.1.1.81). Genes: C440_16579 (M0I5A6)
  O-phospho-L-threonine + H(+) = (R)-1-aminopropan-2-yl phosphate + CO2 [RHEA:11492]
Other members. Genes: cobD (C440_16599, M0I592), C440_06292 (M0IIK4), cbiM (C440_06222, M0IJ21), C440_06247 (M0IJ26), C440_06297 (M0IJ36), C440_06252 (M0IK81), cobQ (C440_02963, M0IRS1)

Pathway: adenosylcobalamin biosynthesis (cofactor biosynthesis) in Haloferax mucosum ATCC BAA-1512.
